L-phenylalanine degradation in Marinomonas polaris DSM 16579

Class: Amino-acid degradation. Proteins placed by automatic annotation (unreviewed entries).

Other members. Genes: SAMN02745753_02257 (A0A1M5CV64), SAMN02745753_02520 (A0A1M5DVT4)
